# Two-component system - Kroppenstedtia eburnea
KEGG pathway keb02020
Organism: Kroppenstedtia eburnea (Prokaryotes > Bacteria > Bacilli > Kroppenstedtia)
Genes are placed on KEGG's reference pathway by orthology. The organism may not use every step.
Class: Environmental Information Processing > Signal transduction

Two-component signal transduction systems enable bacteria to sense, respond, and adapt to changes in their environment or in their intracellular state. Each two-component system consists of a sensor protein-histidine kinase (HK) and a response regulator (RR). In the prototypical two-component pathway, the sensor HK phosphorylates its own conserved His residue in response to a signal(s) in the environment. Subsequently, the phosphoryl group of HK is transferred onto a specific Asp residue on the RR. The activated RR can then effect changes in cellular physiology, often by regulating gene expression. Two-component pathways thus often enable cells to sense and respond to stimuli by inducing changes in transcription.

[Interactions and regulation (reference wiring, genes placed by orthology)]
Orthophosphate is linked to GXN75_06305 [phoR] (relation type not given).
GXN75_06305 [phoR] activates GXN75_13185 [phoB] and GXN75_06300 [phoB1] by phosphorylation.
GXN75_13185 [phoB] induces expression of GXN75_04455 [ALP]/GXN75_11445 [ALP]/GXN75_15770 [ALP].
GXN75_06300 [phoB1] induces expression of GXN75_04455 [ALP]/GXN75_11445 [ALP]/GXN75_15770 [ALP] and GXN75_08965 [phoD].
Bacitracin/Ramoplanin A2/Vancomycin is linked to GXN75_14965 [liaS] (relation type not given).
GXN75_14965 [liaS] activates GXN75_14970 [liaR] by phosphorylation.
GXN75_14970 [liaR] induces expression of GXN75_14965 [liaS] and GXN75_14970 [liaR].
Oxygen is linked to GXN75_08420 [resE] (relation type not given).
GXN75_08420 [resE] activates GXN75_08415 [resD] by phosphorylation.
GXN75_08415 [resD] induces expression of GXN75_08335 [COX15].
GXN75_17205 [vicK] activates GXN75_17200 [vicR] by phosphorylation.
GXN75_16520 [yxdK] activates GXN75_16525 [yxdJ] by phosphorylation.
GXN75_16525 [yxdJ] induces expression of GXN75_16535 [yxdL] and GXN75_16530 [yxdM].
GXN75_10380 [ciaH] inhibits GXN75_10385 [ciaR].
GXN75_10385 [ciaR] induces expression of GXN75_10385 [ciaR] and GXN75_10380 [ciaH].
GXN75_03725 [nisK] activates GXN75_03720 [nisR] by phosphorylation.
GXN75_03720 [nisR] induces expression of GXN75_03725 [nisK] and GXN75_03720 [nisR].
Succinate/Fumarate is linked to GXN75_13925 [dctS] (relation type not given).
GXN75_13925 [dctS] activates GXN75_13920 [dctR] by phosphorylation.
GXN75_13920 [dctR] induces expression of GXN75_13935 [dctA].
GXN75_10165 [dctP]/GXN75_13930 [dctP] activates GXN75_13925 [dctS].
GXN75_13505 [lytS] activates GXN75_13510 [lytT] by phosphorylation.

[Genes]
GXN75_06305: HAMP domain-containing histidine kinase [K07636; EC 2.7.13.3]
GXN75_13185: response regulator transcription factor [K07657]
GXN75_06300: response regulator transcription factor [K07658]
GXN75_04455: alkaline phosphatase [K01077; EC 3.1.3.1]
GXN75_11445: alkaline phosphatase [K01077; EC 3.1.3.1]
GXN75_15770: alkaline phosphatase [K01077; EC 3.1.3.1]
GXN75_08965: alkaline phosphatase [K01113; EC 3.1.3.1]
[EC:3.1.3.1]
pstS (GXN75_06330): phosphate ABC transporter substrate-binding protein PstS family protein [K02040]
GXN75_10375: serine protease [K04771; EC 3.4.21.107]
GXN75_17225: PDZ domain-containing protein [K04771; EC 3.4.21.107]
GXN75_04650: C4-dicarboxylate ABC transporter permease [K07793]
GXN75_04645: tripartite tricarboxylate transporter substrate binding protein [K07795]
GXN75_08420: cell wall metabolism sensor histidine kinase WalK [K07651; EC 2.7.13.3]
GXN75_08415: response regulator transcription factor [K07775]
GXN75_08335: heme [K02259; EC 1.17.99.9]
GXN75_17205: cell wall metabolism sensor histidine kinase WalK [K07652; EC 2.7.13.3]
GXN75_17200: response regulator transcription factor [K07668]
dnaA (GXN75_00005): chromosomal replication initiator protein DnaA [K02313]
GXN75_16520: HAMP domain-containing histidine kinase [K11633; EC 2.7.13.3]
GXN75_16525: response regulator transcription factor [K11634]
GXN75_16535: ABC transporter ATP-binding protein [K11635]
GXN75_16530: ABC transporter permease [K11636]
GXN75_10380: HAMP domain-containing histidine kinase [K14982; EC 2.7.13.3]
GXN75_10385: response regulator transcription factor [K14983]
GXN75_10085: M15 family metallopeptidase [K07260; EC 3.4.17.14]
GXN75_03725: HAMP domain-containing histidine kinase [K20487; EC 2.7.13.3]
GXN75_03720: response regulator transcription factor [K20488]
GXN75_17010: response regulator [K02490]
spo0A (GXN75_08055): sporulation transcription factor Spo0A [K07699]
GXN75_13195: response regulator [K11638]
GXN75_13925: sensor histidine kinase [K11691; EC 2.7.13.3]
GXN75_13920: response regulator [K11692]
GXN75_06240: NAD-dependent malic enzyme [K00027; EC 1.1.1.38]
GXN75_16735: NAD-dependent malic enzyme [K00027; EC 1.1.1.38]
GXN75_13505: sensor histidine kinase [K07704; EC 2.7.13.3]
GXN75_13510: response regulator transcription factor [K07705]
GXN75_09890: OFA family MFS transporter [K08177]
GXN75_14965: sensor histidine kinase [K11617; EC 2.7.13.3]
GXN75_14970: response regulator transcription factor [K11618]
GXN75_14960: cell wall-active antibiotics response protein [K11622]
GXN75_00900: AAA family ATPase [K02282]
GXN75_00905: CpaF family protein [K02283; EC 7.4.2.8]
GXN75_00910: hypothetical protein [K12510]
GXN75_00915: type II secretion system F family protein [K12511]
glnA (GXN75_09250): type I glutamate--ammonia ligase [K01915; EC 6.3.1.2]
GXN75_13940: TIGR00366 family protein [K02106]
GXN75_17055: acetyl-CoA C-acetyltransferase [K00626; EC 2.3.1.9]
GXN75_13935: dicarboxylate/amino acid:cation symporter [K11103]
rpoN (GXN75_16190): RNA polymerase factor sigma-54 [K03092]
GXN75_10165: TRAP transporter substrate-binding protein [K11688]
GXN75_13930: TRAP transporter substrate-binding protein [K11688]
GXN75_10160: TRAP transporter small permease [K11689]
GXN75_10155: TRAP transporter large permease [K11690]
GXN75_04090: Crp/Fnr family transcriptional regulator [K10914]
glsA (GXN75_14035): glutaminase [K01425; EC 3.5.1.2]
GXN75_03175: helix-turn-helix domain-containing protein [K07720]
GXN75_15885: response regulator [K07720]
GXN75_11530: cytochrome ubiquinol oxidase subunit I [K00425; EC 7.1.1.7]
GXN75_11535: cytochrome d ubiquinol oxidase subunit II [K00426; EC 7.1.1.7]
GXN75_07340: low molecular weight phosphotyrosine protein phosphatase [K25307; EC 3.1.3.48]

[Compounds on the reference map, across all species]
Oxygen; Orthophosphate; L-Glutamate; D-Glucose; Manganese; Oxaloacetate; Zinc cation; Succinate; L-Aspartate; L-Glutamine; Copper; Nitrite; D-Glucose 6-phosphate; Fumarate; (S)-Malate; Citrate; Acetoacetate; CO; Potassium cation; Nitrate; Hydrogen; Nickel; Magnesium cation; Ubiquinone; Nitric oxide; L-Noradrenaline; Nitrogen; L-Adrenaline; Menaquinone; L-Fucose; Trimethylamine N-oxide; Bacitracin; Tetrathionate; (3R)-3-Hydroxydodecanoyl-[acyl-carrier protein]; 2-Demethylmenaquinone; Fe-enterobactin; Vancomycin; Lead; Polymyxin B; N-(3-(S)-Hydroxybutyryl)homoserine lactone; 3-Hydroxy-palmitic acid methyl ester; Ramoplanin A2; Colistin sulfate; Fe3+; AI-2; 3',5'-Cyclic diGMP; CAI-1; 12-Methyltetradecanoic acid; cis-11-Methyl-2-dodecenoic acid; AIP-1; CSP; AIP-2; AIP-3; AIP-4; AgrD1 peptide

[Related pathways]
Oxidative phosphorylation; Peptidoglycan biosynthesis; Nitrogen metabolism; Flagellar assembly; Bacterial secretion system
